Hypoxylon sp. EC38 v3 (HypEC38_3)

Carbohydrate-active enzymes of this genome, by CAZy family (JGI protein ids).
Taxonomy ID: 1001937
Lineage: cellular organisms; Eukaryota; Opisthokonta; Fungi; Dikarya; Ascomycota; saccharomyceta; Pezizomycotina; leotiomyceta; sordariomyceta; Sordariomycetes; Xylariomycetidae; Xylariales; Hypoxylaceae; Hypoxylon; unclassified Hypoxylon
PMID: 28078400
Glycoside Hydrolases (GH) in 268 proteins; GlycosylTransferases (GT) in 91 proteins; Polysaccharide Lyases (PL) in 12 proteins; Carbohydrate Esterases (CE) in 32 proteins; Auxiliary Activitys (AA) in 99 proteins; Carbohydrate-Binding Modules (CBM) in 46 proteins

GH1
  431014
  436388
GH2
  440809
  404333
  466638
  330222
  323335
  467578
  415071
  384163
  460537
  403690
GH3
  458355
  373364
  466023
  417921
  342769
  408077
  445250
  339156
  433892
  391364
  408267
  419235
  331644
  451977
  413381
  391315
  336686
  408208
  367717
  364325
  242651
  414284
GH5
  377464
  190758
  323895
  414988
  330028
  353383
  396109
  367153
  413242
  435306
  384131
  427364
  340239
  407022
  432145
  405754
  387890
GH6
  418159
GH7
  466774
  410281
  337378
  324184
  432739
GH10
  460808
  439187
GH10+CBM1
  330692
GH11
  360854
  338061
GH13
  323054
  372403
  381858
GH13+GH133
  343904
GH15
  384140
GH15+CBM20
  347799
GH16
  330199
  406802
  387157
  341056
  382304
  385094
  435419
  435681
  437618
  412462
  324807
  321633
  332397
  381610
  405777
  7007
  322206
GH17
  411335
  328571
  395489
  254809
  370792
  268794
  334009
GH18
  328272
  390468
  388555
  382706
  377079
  398507
  396131
  432481
  335439
  430601
  327388
  410532
  304120
  424829
  395077
GH18+CBM18
  429292
GH18+CBM18+GH18
  434186
GH20
  412070
  415327
GH25
  410874
GH27
  434709
  381346
GH27+CBMnc
  435263
GH28
  412986
  392338
  332860
GH29
  413288
  398913
GH30
  413015
  416498
  468280
  434302
GH31
  356634
  335376
  404647
  345742
  361143
  438389
GH32
  466028
GH35
  394781
  340601
  358111
  411731
GH36
  470494
  394079
GH37
  391327
  393609
GH38
  348113
GH43
  407471
  331898
  324801
  407272
  382176
  348886
  385452
  379076
  395997
  340564
  403069
  324602
GH43+CBM35
  256784
  169388
  400985
GH43+CBM66
  384608
GH43+CBM91
  387633
  321479
  321437
GH43+CBMnc
  465610
  418415
GH45
  312622
GH47
  435961
  339301
  323324
  388458
  447163
  381073
  392139
  321116
  338596
GH51
  355694
  363756
GH53
  392821
GH55
  467461
  331150
  398146
  410365
  368948
  366662
  352131
  364134
GH62
  369586
GH63
  324611
GH64
  389645
  382933
  406412
GH67
  440384
GH71
  398714
  451556
GH72
  320533
  388235
  437036
  335702
GH72+CBM43
  466780
  391441
GH74
  425381
GH75
  411185
  358677
GH76
  432909
  419982
  389119
  383641
  341611
  441192
  442520
  410078
  428464
  429184
  350050
  385346
GH78
  364633
  382403
  383618
GH79
  327959
  429629
  436126
  440765
  334978
  382475
GH81
  384900
GH92
  355274
  380375
  342410
  385510
  376023
  337225
  383024
GH93
  412771
  390627
  340817
  409592
GH94
  333060
GH105
  334198
  375131
  423228
GH115
  412274
GH125
  329430
  439364
  338954
GH127
  427963
GH128
  385402
  467021
  339765
  349976
GH131
  402631
GH132
  428583
  317846
GH142
  433379
GH152
  338438
GH154
  462341
GH195
  427092
GHnc
  349610
  381037
  470083
  364494
  436352
  423203
  407929
  420925
  393283
GT1
  390531
  250049
  408033
  315309
  268363
  8546
  423849
  326635
GT2
  461131
  429656
  359086
  397602
  37882
  407571
  380171
  450521
  322284
  407572
  439663
  362827
GT3
  383036
GT4
  338158
  409703
  41296
  347906
  378858
GT8
  388031
  429747
  404003
GT15
  330604
  363077
  391531
  331445
  384301
  382929
GT17
  417587
GT20
  337113
  387904
  429126
GT21
  364657
GT22
  343315
  420247
  436663
  330477
GT24
  255430
GT31
  440702
  302870
  398381
GT32
  405494
  440748
GT33
  336832
GT34
  437525
  341064
GT35
  96698
GT39
  334355
  335669
  367422
GT41
  403169
GT48
  326170
GT50
  386945
GT57
  327725
  383735
GT58
  385124
GT59
  387768
GT62
  382892
  409742
  320725
  381642
GT66
  470434
GT69
  405660
  327604
GT76
  369689
GT90
  438635
  440943
  408549
  395278
  302832
  348859
GT139
  391532
GTnc
  355005
  405497
  379990
  413356
  461042
  466277
  449566
  388773
  389406
  338644
  387519
  385512
PL1
  415616
  463399
PL3
  403042
PL4
  336227
  422519
  452016
  328954
  338671
PL20
  391196
  390811
PL26
  416128
PL42
  450606
CE1
  333996
  420794
  353476
  431667
  451684
CE3
  93305
  470081
CE4
  454150
  392810
  370365
CE5
  462840
  401651
  457126
  463832
  373447
  313325
  405778
CE8+CE8
  465156
CE9
  399619
CE12
  413254
  39144
CE15
  374593
  383585
  412482
CE16
  423835
  334174
CEnc
  393691
  394771
  398166
  390179
AA1
  387476
  411730
  408858
  452539
  456318
  467928
  415718
  335337
  401414
AA2
  434685
  446647
  387615
  389734
AA3
  416417
  410689
  406641
  388887
  326548
  383704
  467326
  464145
  364722
  354370
  326741
  391306
  444506
  373813
  463150
  425178
  347300
  378034
  395919
  378102
  413101
  329893
  364650
  407701
  378206
  325365
  392959
  365798
  376107
  392034
  463980
  416113
  332047
  387807
  415448
AA4
  412256
  369357
  358862
AA5
  384331
AA6
  416105
AA7
  410834
  340959
AA8
  399406
  424414
  251999
AA8+AA3
  361331
AA8+AA3+CBM1
  167352
AA9
  417835
  445418
  366167
  350635
  357030
  322474
  381272
  448479
  363840
  379082
  454596
  385733
  308210
  323606
  326240
  425497
  407284
  403995
  413170
  51046
  450823
  414126
  407240
  450130
AA9+CBM1
  324376
  326998
  412740
AA11
  434921
  444791
  436008
  318138
AA12
  381800
  434398
  437878
AA13+CBM20
  409385
AA14
  362173
AA16
  325848
CBM1+GH5
  26453
CBM1+GH6
  340079
CBM13
  403070
CBM18
  399366
  431276
CBM18+CBM18+CBM18+CE4
  377603
CBM18+CBM18+GH18
  366249
  439790
CBM18+CE4+CBM18+CBM18
  402790
CBM18+GH16
  103550
CBM20
  8869
CBM21
  340547
CBM48
  395867
CBM48+GH13
  327036
CBM50
  332054
  387403
  20624
  433122
CBM50+CBM18+CBM18+CBM18
  433282
CBM50+CBM50
  133916
CBM50+CBM50+CBM50
  439789
CBM50+CBM50+CBM50+CBM50
  20683
CBM52
  387846
CBMnc
  429778